UDP-N-acetyl-alpha-D-glucosamine biosynthesis in Polytolypa hystricis UAMH7299

Class: Nucleotide-sugar biosynthesis. Proteins placed by automatic annotation (unreviewed entries).

Sub-pathway: N-acetyl-alpha-D-glucosamine 1-phosphate from alpha-D-glucosamine 6-phosphate (route I)
Step 1 of 2: glucosamine-phosphate N-acetyltransferase (EC 2.3.1.4). Genes: AJ80_08621 (A0A2B7X561)
  D-glucosamine 6-phosphate + acetyl-CoA = N-acetyl-D-glucosamine 6-phosphate + CoA + H(+) [RHEA:10292]
Step 2 of 2: phosphoacetylglucosamine mutase (EC 5.4.2.3). Genes: AJ80_08058 (A0A2B7XDX2)
  N-acetyl-alpha-D-glucosamine 1-phosphate = N-acetyl-D-glucosamine 6-phosphate [RHEA:23804]

Sub-pathway: alpha-D-glucosamine 6-phosphate from D-fructose 6-phosphate
Step 1 of 1: glutamine--fructose-6-phosphate transaminase (isomerizing) (EC 2.6.1.16). Genes: AJ80_07393 (A0A2B7XQB8)
  D-fructose 6-phosphate + L-glutamine = D-glucosamine 6-phosphate + L-glutamate [RHEA:13237]

Not placed at a step:
Other members. Genes: AJ80_03220 (A0A2B7YK45)
